Streptococcus agalactiae SA341

Carbohydrate-active enzymes of this genome, by CAZy family (locus or protein name [GenBank protein]).
Taxonomy ID: 1311
Lineage: cellular organisms; Bacteria; Bacillati; Bacillota; Bacilli; Lactobacillales; Streptococcaceae; Streptococcus
Glycoside Hydrolases (GH) in 15 proteins; GlycosylTransferases (GT) in 27 proteins; Polysaccharide Lyases (PL) in 2 proteins; Carbohydrate Esterases (CE) in 2 proteins; Carbohydrate-Binding Modules (CBM) in 6 proteins

GH1
  SaSA341_0956 (AscB) (fragment) [AUP31518.1]
  SaSA341_0685 (BglA) [AUP31263.1]
GH2
  SaSA341_0598 (fragment) [AUP31184.1]
GH13
  SaSA341_1637 (DexB) [AUP32151.1]
GH23
  SaSA341_0926 [AUP31488.1]
GH25
  SaSA341_0651 [AUP31231.1]
GH32
  SaSA341_1459 (ScrB) [AUP31985.1]
GH36
  SaSA341_0421 [AUP31027.1]
GH73
  SaSA341_0323 [AUP30934.1]
  SaSA341_1625 [AUP32139.1]
GH77
  SaSA341_1229 [AUP31769.1]
GH88
  SaSA341_1613 [AUP32129.1]
GHnc
  SaSA341_1804 [AUP32305.1]
GT1
  SaSA341_1033 (fragment) [AUP31587.1]
  SaSA341_1032 (fragment) [AUP31586.1]
GT2
  SaSA341_1325 [AUP31859.1]
  SaSA341_1204 [AUP31746.1]
  SaSA341_1029 [AUP31584.1]
  SaSA341_1213 [AUP31754.1]
  SaSA341_0390 [AUP30998.1]
  SaSA341_1201 [AUP31743.1]
  SaSA341_1212 [AUP31753.1]
  SaSA341_1205 [AUP31747.1]
  SaSA341_1266 [AUP31804.1]
GT4
  SaSA341_1200 [AUP31742.1]
  SaSA341_1214 [AUP31755.1]
  SaSA341_0604 [AUP31188.1]
  SaSA341_1240 [AUP31779.1]
  SaSA341_0605 [AUP31189.1]
GT8
  SaSA341_1246 (fragment) [AUP31785.1]
  SaSA341_0707 [AUP31285.1]
  SaSA341_1239 (fragment) [AUP31778.1]
GT28
  SaSA341_0469 (MurG) [AUP31065.1]
GT35
  SaSA341_1228 [AUP31768.1]
GT51
  SaSA341_0249 [AUP30870.1]
  SaSA341_0062 [AUP30691.1]
  SaSA341_1736 [AUP32240.1]
GT100
  SaSA341_1028 [AUP31583.1]
GT113
  SaSA341_1247 [AUP31786.1]
GT119
  SaSA341_0656 [AUP31235.1]
PL12
  SaSA341_1609 [AUP32125.1]
CE4
  SaSA341_0721 [AUP31299.1]
CE9
  SaSA341_0029 (NagA) [AUP30660.1]
CBM41+CBM48+GH13
  SaSA341_0751 [AUP31328.1]
CBM48+GH13
  SaSA341_0752 (GlgB) (fragment) [AUP31329.1]
CBM50
  SaSA341_1805 [AUP32306.1]
  SaSA341_0186 (SiP) [AUP30809.1]
CBM70+PL8
  SaSA341_1058 (HylB) [AUP31611.1]